Root gravitropism

Organism: Marchantia polymorpha
Source: Plant Reactome R-MPO-9928372; GO: gravitropism (GO:0009630)

Inferred computationally, by protein orthology, from the curated rice pathway; names of forms and residue numbers follow that pathway's proteins.

Part of: Gravitropism under normal or artificial gravity environments
Child pathways:
- Starch biosynthesis
- Polar auxin transport
- Root angle formation: elongation and curvature response

Genes (sub-pathways included) (27): Mp1g04300, Mp1g06190, Mp1g12880, Mp1g14140, Mp1g14910, Mp1g15530, Mp1g16880, Mp1g23640, Mp1g25870, Mp2g08960, Mp2g20000, Mp3g02870, Mp3g08480, Mp3g09040, Mp3g21170, Mp3g21660, Mp3g25350, Mp4g08890, Mp4g10120, Mp4g11210, Mp4g16940, Mp4g20740, Mp5g10560, Mp7g14090, Mp7g15230, Mp8g09900, PGM1
Oryza sativa Japonica Group genes: RBOHE, RBOHF